A KEGG organism pathway
Organism: Leptospira biflexa serovar Patoc Patoc 1 (Paris) (Prokaryotes > Bacteria > Spirochaetota > Leptospira)
Projected from a reference pathway through KEGG orthologs, so not all of it need apply to this organism.

Reaction sequence 1
1. GTP => Formamidopyrimidine nucleoside triphosphate. GTP + H2O <=> Formamidopyrimidine nucleoside triphosphate (R00428, EC 3.5.4.16). Catalysed by GTP cyclohydrolase IA: folE (LEPBI_I3451).
2. Formamidopyrimidine nucleoside triphosphate => 2,5-Diaminopyrimidine nucleoside triphosphate. Formamidopyrimidine nucleoside triphosphate + H2O <=> 2,5-Diaminopyrimidine nucleoside triphosphate + Formate (R05046, EC 3.5.4.16). Catalysed by GTP cyclohydrolase IA: folE.
3. 2,5-Diaminopyrimidine nucleoside triphosphate <=> 2,5-Diamino-6-(5'-triphosphoryl-3',4'-trihydroxy-2'-oxopentyl)-amino-4-oxopyrimidine (R05048, EC 3.5.4.16). Catalysed by GTP cyclohydrolase IA: folE.
4. 2,5-Diamino-6-(5'-triphosphoryl-3',4'-trihydroxy-2'-oxopentyl)-amino-4-oxopyrimidine => 7,8-Dihydroneopterin 3'-triphosphate. 7,8-Dihydroneopterin 3'-triphosphate + H2O <=> 2,5-Diamino-6-(5'-triphosphoryl-3',4'-trihydroxy-2'-oxopentyl)-amino-4-oxopyrimidine (R04639, EC 3.5.4.16). Catalysed by GTP cyclohydrolase IA: folE.
5. 7,8-Dihydroneopterin 3'-triphosphate => 6-Carboxy-5,6,7,8-tetrahydropterin. 7,8-Dihydroneopterin 3'-triphosphate + H2O <=> 6-Carboxy-5,6,7,8-tetrahydropterin + Acetaldehyde + Triphosphate (R09959, EC 4.1.2.50). Catalysed by 6-pyruvoyltetrahydropterin/6-carboxytetrahydropterin synthase: ptpS (LEPBI_I0174), LEPBI_I3112.
6. 6-Carboxy-5,6,7,8-tetrahydropterin => 7-Carboxy-7-carbaguanine. 6-Carboxy-5,6,7,8-tetrahydropterin <=> 7-Carboxy-7-carbaguanine + Ammonia (R10002, EC 4.3.99.3). Catalysed by 7-carboxy-7-deazaguanine synthase: LEPBI_I3439.
7. 7-Carboxy-7-carbaguanine => 7-Cyano-7-carbaguanine. 2 ATP + Ammonia + 7-Carboxy-7-carbaguanine <=> 2 AMP + 2 Diphosphate + 7-Cyano-7-carbaguanine (R09978, EC 6.3.4.20). Catalysed by 7-cyano-7-deazaguanine synthase: LEPBI_I0175.
8. 7-Cyano-7-carbaguanine => 7-Aminomethyl-7-carbaguanine. 7-Aminomethyl-7-carbaguanine + 2 NADP+ <=> 7-Cyano-7-carbaguanine + 2 NADPH + 2 H+ (R07605, EC 1.7.1.13). Catalysed by 7-cyano-7-deazaguanine reductase: LEPBI_I1614.

Reaction sequence 2 (genes listed for only part of it)
1. GTP => Formamidopyrimidine nucleoside triphosphate. Reaction R00428 (folE), as in step 1 of reaction sequence 1.
2. Formamidopyrimidine nucleoside triphosphate => 2,5-Diaminopyrimidine nucleoside triphosphate. Reaction R05046 (folE), as in step 2 of reaction sequence 1.
3. 2,5-Diaminopyrimidine nucleoside triphosphate => 2,5-Diamino-6-(5'-triphosphoryl-3',4'-trihydroxy-2'-oxopentyl)-amino-4-oxopyrimidine. Reaction R05048 (folE), as in step 3 of reaction sequence 1.
4. 2,5-Diamino-6-(5'-triphosphoryl-3',4'-trihydroxy-2'-oxopentyl)-amino-4-oxopyrimidine => 7,8-Dihydroneopterin 3'-triphosphate. Reaction R04639 (folE), as in step 4 of reaction sequence 1.
5. 7,8-Dihydroneopterin 3'-triphosphate => Dihydroneopterin phosphate. Reaction R04638. No gene is listed for this step.
6. Dihydroneopterin phosphate => 7,8-Dihydroneopterin. Reaction R04621. No gene is listed for this step.
- Alternative to steps 5-6: 7,8-Dihydroneopterin 3'-triphosphate => 7,8-Dihydroneopterin. 7,8-Dihydroneopterin 3'-triphosphate + 3 H2O <=> 7,8-Dihydroneopterin + 3 Orthophosphate (R04620, EC 3.1.3.1). Catalysed by alkaline phosphatase D: LEPBI_I1103.
7. 7,8-Dihydroneopterin => 6-(Hydroxymethyl)-7,8-dihydropterin. Reaction R03504. No gene is listed for this step.
8. 6-(Hydroxymethyl)-7,8-dihydropterin => 6-Hydroxymethyl-7,8-dihydropterin diphosphate. ATP + 6-(Hydroxymethyl)-7,8-dihydropterin <=> AMP + 6-Hydroxymethyl-7,8-dihydropterin diphosphate (R03503, EC 2.7.6.3). Catalysed by 2-amino-4-hydroxy-6-hydroxymethyldihydropteridine diphosphokinase: folK (LEPBI_I0270).
9. From the product of step 7: 6-(Hydroxymethyl)-7,8-dihydropterin => Dihydropteroate. 6-(Hydroxymethyl)-7,8-dihydropterin + 4-Aminobenzoate <=> Dihydropteroate + H2O (R03066, EC 2.5.1.15). Catalysed by dihydropteroate synthase type 1: sulI (LEPBI_I3239).
10. From the product of step 8: 6-Hydroxymethyl-7,8-dihydropterin diphosphate => Dihydropteroate. 6-Hydroxymethyl-7,8-dihydropterin diphosphate + 4-Aminobenzoate <=> Diphosphate + Dihydropteroate (R03067, EC 2.5.1.15). Catalysed by dihydropteroate synthase type 1: sulI.
11. Dihydropteroate => Dihydrofolate. ATP + Dihydropteroate + L-Glutamate <=> ADP + Orthophosphate + Dihydrofolate (R02237, EC 6.3.2.12, 6.3.2.17). Catalysed by dihydrofolate synthase / folylpolyglutamate synthase: folC (LEPBI_I0836).
12. Dihydrofolate <=> Tetrahydrofolate. Reaction R00936 or R00939. No gene is listed for this step.

Reaction sequence 3 (genes listed for only part of it)
1. GTP => (8S)-3',8-Cyclo-7,8-dihydroguanosine 5'-triphosphate. GTP + S-Adenosyl-L-methionine + Reduced acceptor <=> (8S)-3',8-Cyclo-7,8-dihydroguanosine 5'-triphosphate + 5'-Deoxyadenosine + L-Methionine + Acceptor (R09394, EC 4.1.99.22). Catalysed by GTP 3',8-cyclase: moaA (LEPBI_I2774).
2. (8S)-3',8-Cyclo-7,8-dihydroguanosine 5'-triphosphate => Precursor Z. (8S)-3',8-Cyclo-7,8-dihydroguanosine 5'-triphosphate + H2O <=> Precursor Z + Diphosphate (R11372, EC 4.6.1.17). Catalysed by cyclic pyranopterin monophosphate synthase: moaCB (LEPBI_I2769).
3. Precursor Z => Molybdopterin. Precursor Z + 2 Thiocarboxy-[sulfur-carrier protein] <=> Molybdopterin + 2 Sulfur-carrier protein (R09395, EC 2.8.1.12). Catalysed by molybdopterin synthase catalytic subunit: moaE (LEPBI_I2776).
4. Molybdopterin => Adenylated molybdopterin. Reaction R09726. No gene is listed for this step.
5. Adenylated molybdopterin => Molybdoenzyme molybdenum cofactor. Adenylated molybdopterin + Molybdate <=> Molybdoenzyme molybdenum cofactor + AMP + H2O (R09735, EC 2.10.1.1). Catalysed by molybdopterin molybdotransferase: moeA (LEPBI_I2770).

Further reactions
- GTP => 2,5-Diamino-6-(5-phospho-D-ribosylamino)pyrimidin-4(3H)-one. GTP + 4 H2O <=> Formate + 2,5-Diamino-6-(5-phospho-D-ribosylamino)pyrimidin-4(3H)-one + 2 Orthophosphate (R00425, EC 3.5.4.25). Catalysed by 3,4-dihydroxy 2-butanone 4-phosphate synthase / GTP cyclohydrolase II: ribBA (LEPBI_I1406).
- 7,8-Dihydroneopterin 3'-triphosphate => 6-Pyruvoyltetrahydropterin. 7,8-Dihydroneopterin 3'-triphosphate <=> 6-Pyruvoyltetrahydropterin + Triphosphate (R04286, EC 4.2.3.12). Catalysed by 6-pyruvoyltetrahydropterin/6-carboxytetrahydropterin synthase: ptpS, LEPBI_I3112.
- Tetrahydrofolate <=> THF-L-glutamate. ATP + Tetrahydrofolate + L-Glutamate <=> ADP + Orthophosphate + THF-L-glutamate (R00942, EC 6.3.2.17). Catalysed by dihydrofolate synthase / folylpolyglutamate synthase: folC.
- 4a-Hydroxytetrahydrobiopterin => Dihydrobiopterin. 4a-Hydroxytetrahydrobiopterin <=> Dihydrobiopterin + H2O (R04734, EC 4.2.1.96). Catalysed by 4a-hydroxytetrahydrobiopterin dehydratase: LEPBI_I0819.
- Molybdoenzyme molybdenum cofactor => Guanylyl molybdenum cofactor. Molybdoenzyme molybdenum cofactor + GTP <=> Guanylyl molybdenum cofactor + Diphosphate (R11581, EC 2.7.7.77). Catalysed by molybdenum cofactor guanylyltransferase: LEPBI_I2777.
- Chorismate => 4-Amino-4-deoxychorismate. Chorismate + L-Glutamine <=> 4-Amino-4-deoxychorismate + L-Glutamate (R01716, EC 2.6.1.85). Catalysed by para-aminobenzoate synthetase / 4-amino-4-deoxychorismate lyase: LEPBI_I2353.
- 4-Amino-4-deoxychorismate => 4-Aminobenzoate. 4-Amino-4-deoxychorismate <=> 4-Aminobenzoate + Pyruvate (R05553, EC 4.1.3.38). Catalysed by para-aminobenzoate synthetase / 4-amino-4-deoxychorismate lyase: LEPBI_I2353.
- THF-polyglutamate <=> THF-polyglutamate. ATP + THF-polyglutamate(n) + L-Glutamate <=> ADP + Orthophosphate + THF-polyglutamate(n+1) (R04241, EC 6.3.2.17). Catalysed by dihydrofolate synthase / folylpolyglutamate synthase: folC.

The pathway described above: Folate biosynthesis - Leptospira biflexa serovar Patoc Patoc 1 (Paris)
KEGG pathway lbi00790
Class: Metabolism > Metabolism of cofactors and vitamins

Modules complete in this genome
- PreQ1 biosynthesis, GTP => 7-Aminomethyl-7-deazaguanine (M00988)
